Organism: Anacardium occidentale
Source: CashewCyc enzyme list, placed on PMN pathways by enzyme name (computationally predicted pathway/genome database)

Reaction steps:
1. 5,6,7,8-tetrahydrobiopterin + L-tyrosine + dioxygen => L-dopa + 4a-hydroxy-L-erythro-5,6,7,8-tetrahydrobiopterin (EC 1.14.16.2)
   no enzyme is linked to this step in the database
2. L-dopa + 2-oxoglutarate <=> 3-(3,4-dihydroxyphenyl)pyruvate + L-glutamate (EC 2.6.1.49)
   no enzyme is linked to this step in the database
3. 3-(3,4-dihydroxyphenyl)pyruvate + NAD(P)H + H+ => (R)-3-(3,4-dihydroxyphenyl)lactate + NAD(P)+ (EC 1.1.1.237)
   enzyme: hydroxyphenyllactate dehydrogenase, encoded by Anaoc.0007s0694, Anaoc.0007s0685, Anaoc.0004s1176
4. (R)-3-(3,4-dihydroxyphenyl)lactate + (E)-caffeoyl-CoA => rosmarinate + coenzyme A (EC 2.3.1.140)
   enzyme: rosmarinic acid synthase, encoded by Anaoc.1083s0002, Anaoc.0019s0189
5. L-phenylalanine => trans-cinnamate + ammonium (EC 4.3.1.25, 4.3.1.24)
   enzyme: phenylalanine ammonia-lyase, encoded by Anaoc.0020s0293, Anaoc.0020s0294, Anaoc.0020s0291, Anaoc.0020s0292, Anaoc.0001s0555, Anaoc.0973s0001, Anaoc.0019s0609, Anaoc.0001s0554, Anaoc.0016s1269, Anaoc.0011s0624, Anaoc.0385s0001, Anaoc.0005s1351
6. H+ + trans-cinnamate + dioxygen + NADPH => H2O + NADP+ + 4-coumarate (EC 1.14.13.11)
   enzyme: cinnamate 4-hydroxylase, encoded by Anaoc.0906s0001, Anaoc.0019s0811, Anaoc.0013s1034, Anaoc.0004s1493
7. 4-coumarate + coenzyme A + ATP => (E)-4-coumaroyl-CoA + AMP + diphosphate (EC 6.2.1.12)
   enzyme: 4-coumarate--CoA ligase, encoded by Anaoc.0005s1382, Anaoc.0007s0964, Anaoc.0007s0967, Anaoc.0008s1288, Anaoc.0019s0872, Anaoc.0650s0011, Anaoc.0650s0012, Anaoc.0004s1397, Anaoc.0005s0313, Anaoc.0010s1284
8. (R+)-3-(4-hydroxyphenyl)lactate + (E)-4-coumaroyl-CoA => 4-coumaroyl-4'-hydroxyphenyllactate + coenzyme A (EC 2.3.1.-)
   no enzyme is linked to this step in the database
9. 4-coumaroyl-4'-hydroxyphenyllactate + a reduced [NADPH-hemoprotein reductase] + dioxygen => 4-coumaroyl-3',4'-dihydroxyphenyllactate + an oxidized [NADPH-hemoprotein reductase] + H2O (EC 1.14.14.-)
   no enzyme is linked to this step in the database
10. 4-coumaroyl-3',4'-dihydroxyphenyllactate + a reduced [NADPH-hemoprotein reductase] + dioxygen => rosmarinate + an oxidized [NADPH-hemoprotein reductase] + H2O (EC 1.14.14.-)
   no enzyme is linked to this step in the database
11. 4-coumaroyl-4'-hydroxyphenyllactate + a reduced [NADPH-hemoprotein reductase] + dioxygen => caffeoyl-4'-hydroxyphenyllactate + an oxidized [NADPH-hemoprotein reductase] + H2O (EC 1.14.14.-)
   no enzyme is linked to this step in the database
   follows step 8
12. caffeoyl-4'-hydroxyphenyllactate + a reduced [NADPH-hemoprotein reductase] + dioxygen => rosmarinate + an oxidized [NADPH-hemoprotein reductase] + H2O (EC 1.14.14.-)
   no enzyme is linked to this step in the database
13. L-tyrosine + 2-oxoglutarate <=> 3-(4-hydroxyphenyl)pyruvate + L-glutamate (EC 2.6.1.1, 2.6.1.57, 2.6.1.5, 2.6.1.27)
   enzyme: tyrosine aminotransferase, encoded by Anaoc.0014s0603, Anaoc.0014s0604, Anaoc.0014s0606, Anaoc.0014s0602, Anaoc.0014s0601, Anaoc.0007s0759, Anaoc.0003s0833, Anaoc.0003s0834, Anaoc.0001s2181, Anaoc.0002s0377, Anaoc.0018s0348, Anaoc.1296s0003
14. 3-(4-hydroxyphenyl)pyruvate + NAD(P)H + H+ => (R+)-3-(4-hydroxyphenyl)lactate + NAD(P)+ (EC 1.1.1.237)
   enzyme: (R+)-3-(4-hydroxyphenyl)lactate:NADP+ oxidoreductase, encoded by Anaoc.0007s0694, Anaoc.0007s0685, Anaoc.0004s1176

Genes (43): Anaoc.0007s0694, Anaoc.0007s0685, Anaoc.0004s1176, Anaoc.1083s0002, Anaoc.0019s0189, Anaoc.0020s0293, Anaoc.0020s0294, Anaoc.0020s0291, Anaoc.0020s0292, Anaoc.0001s0555, Anaoc.0973s0001, Anaoc.0019s0609, Anaoc.0001s0554, Anaoc.0016s1269, Anaoc.0011s0624, Anaoc.0385s0001, Anaoc.0005s1351, Anaoc.0906s0001, Anaoc.0019s0811, Anaoc.0013s1034, Anaoc.0004s1493, Anaoc.0005s1382, Anaoc.0007s0964, Anaoc.0007s0967, Anaoc.0008s1288, Anaoc.0019s0872, Anaoc.0650s0011, Anaoc.0650s0012, Anaoc.0004s1397, Anaoc.0005s0313, Anaoc.0010s1284, Anaoc.0014s0603, Anaoc.0014s0604, Anaoc.0014s0606, Anaoc.0014s0602, Anaoc.0014s0601, Anaoc.0007s0759, Anaoc.0003s0833, Anaoc.0003s0834, Anaoc.0001s2181, Anaoc.0002s0377, Anaoc.0018s0348, Anaoc.1296s0003

The pathway described above is: superpathway of rosmarinic acid biosynthesis

Identifier: PWY-5071
Pathway class: Cinnamate Biosynthesis
Sub-pathways: rosmarinic acid biosynthesis II; rosmarinic acid biosynthesis I
Linked pathways: L-tyrosine -> L-tyrosine biosynthesis II
Expected taxonomic range: Tracheophyta
Expected taxonomic range: Tracheophyta
References: PMID 12482446, 12721853, 11943155, 5484678, 15284489, 16133208, 7948897

Summary (from the reference record of this pathway):
General background: This superpathway illustrates the metabolic steps of the rosmarinic acid biosynthesis. Rosmarinic acid (RA) is an ester of caffeic acid and 3,4-dihydrophenyllactic acid and is widely spread in species of the Lamiaceae and Boraginaceae [PMID 12482446] but also occurs in lower plants such as ferns and hornworts [PMID 12721853]. Beside rosmarinic acid its 3'-O-β-glucoside (rosmarinic acid 3'-O-β-glucoside) has been identified in the hornwort Anthoceros agrestis [PMID 16133208] accumulating up to 1% of the cell dry weight. Other rosmarinic acid derivatives of biological importance are lithospermic acid, a conjugate of rosmarinic acid and caffeic acid, and lithospermic acid B a dimer of rosmarinic acid [PMID 12482446]. The biosynthesis of rosmarinic acid has been extensively studied for two reasons. Rosmarinic acid has been shown to be a useful compound with regard to medicine virtue and as food additive. In addition, RA is considered as a preformed, constitutively accumulated compound involved in the defense against microbes. The other reason was the challenge to unravel the interesting biosynthesis consisting of two parallel biosynthetic pathways that have to be regulated in a coordinated manner [PMID 11943155]. About the pathway: RA biosynthesis has been first investigated in Mentha arvense and Mentha piperita [PMID 5484678] confirming the involvement of two parallel pathways for the making of rosmarinic acid. The metabolic origin for the formation of the two crucial compounds coumaroyl-CoA and 4-hydroxyphenyllactate was identified as L-phenylalanine and L-tyrosine, respectively. The most experimental support for the RA biosynthesis has been obtained from species of the Lamiaceae family (Coleus blumei, Anchusa officinalis) elucidating the detailed enzymatic steps resulting in the formation of RA (rosmarinic acid biosynthesis I) [PMID 12482446]. Coumaroyl-CoA is one of the essential components being used for the assembly of rosmarinic acid. It is derived from L-phenylalanine in three well characterized enzymatic steps in plants catalyzed by L-phenylalanine-ammonia-lyase (PAL), cinnamic acid 4-hydroxylase (C4H) and 4-coumaric acid-CoA ligase (4CL) (compare phenylpropanoid biosynthesis, initial reactions). The other metabolic branch contributing to the biosynthesis of RA originates from L-tyrosine resulting in the formation of 4-hydroxyphenyllactate (4HPL). The two moieties of the parallel pathways are connected by rosmarinic acid synthase (RAS) catalyzing a transesterification reaction. The RAS accepted caffeoyl-CoA and 3,4-dihydroxyphenyllactic acid (DHPL) resulting in the formation of rosmarinic acid. It should be noted that only the R(+)-stereoisomer of 3,4-dihydroxyphenyllactic acid is accepted by the RAS. On the other side 4-coumaroyl-CoA and either DHPL or its monohydroxylated isomer, 4-hydroxyphenyllactic acid (pHPL) was converted to their corresponding coumaroyl-hydroxyphenyllactates. The enzymatic capability of RAS and the precedent enzyme hydroxypuruvate reductase [PMID 15284489] to accept different substrates (mono- or dihydroxylated forms of phenyllactates/phenylacetates) prompted the proposition for a potential second biosynthetic route for RA (rosmarinic acid biosynthesis II). The enzyme catalyzing the entry step into this potential pathway is tyrosine hydroxylase (EC 1.14.16.2) and has been purified from Portulaca grandiflora. The formation of L-3,4-dihydroxyphenylalanine (DOPA) can also be accomplished by the action of polyphenol oxidases (EC 1.10.3.1) (e.g. [PMID 7948897]). It is not known precisely at what stage or order in the rosmarinic acid biosynthesis the two hydroxygroups in the 3- and 3'-position of the phenolic rings of 4-coumaroyl-4'-hydroxyphenyllactate are introduced. These two last steps are catalyzed by two separate cytochrome P450 dependent monooxygenases introducing hydroxyl groups to the 3- and 3'-position of 4-coumaroyl-4'-hydroxyphenyllactate [PMID 11943155]. Whereas the 3-hydroxylation of this hydroxycinnamic acid ester has been established the 3'-hydroxylation has yet to be fully characterized.
